Polypeptide chain elongation in Nonomuraea aridisoli

Class: Protein biosynthesis. Proteins placed by automatic annotation (unreviewed entries).

Other members. Genes: efp (C1J01_24190, A0A2W2DU17)
